One subsystem of EMBL GEMs Porphyrobacter tepidarius DSM 10594, a genome-scale metabolic model of Porphyrobacter tepidarius DSM 10594: 4 reactions and 4 genes.
The model file names no subsystems; reactions are grouped by the subsystem or pathway that their identifiers have in BiGG, VMH, KEGG or MetaCyc, so a group may be only a fragment of its pathway.

- H2O + 2-Methylprop-2-enoyl-CoA => (S)-3-Hydroxyisobutyryl-CoA in the cytosol. 3-hydroxyacyl-CoA dehydratase (3-hydroxyisobutyryl-CoA) (mitochondria) (EC 4.2.1.17), no gene assigned.
- H2O + Trans-2-Methylbut-2-enoyl-CoA <=> (S)-3-Hydroxy-2-methylbutyryl-CoA in the cytosol. 2 Methylprop 2 enoyl CoA  2 Methylbut 2 enoyl CoA (EC 4.2.1.17), encoded by WP_086617603.1 or WP_086618259.1.
- Nicotinamide adenine dinucleotide + (S)-3-Hydroxy-2-methylbutyryl-CoA <=> H+ + Nicotinamide adenine dinucleotide - reduced + 2-Methyl-3-acetoacetyl-CoA in the cytosol. 3 hydroxyacyl CoA dehydrogenase  2 Methylacetoacetyl CoA (EC 1.1.1.35), no gene assigned.
- Coenzyme A + 2-Methyl-3-acetoacetyl-CoA => Acetyl-CoA + Propanoyl-CoA in the cytosol. 2-Methylacetyl-CoA thiolase (EC 2.3.1.9), encoded by WP_086617037.1 or WP_086619318.1.

Subsystem: Valine, leucine and isoleucine degradation